Fatty Acid Degradation in Photobacterium phosphoreum
Subsystem of Photobacterium_phosphoreum_S19_bc15__testmultiplegenomes.RAST.fbamodel (TheMEMOLab/SalmonMicrobialGenomeAtlas_SMGA), a genome-scale metabolic model of Photobacterium phosphoreum. It holds 12 reactions and 7 genes.
The model file names no subsystems; reactions are grouped by the subsystem or pathway that their identifiers have in BiGG, VMH, KEGG or MetaCyc, so a group may be only a fragment of its pathway.

- 2 Acetyl-CoA -> CoA + Acetoacetyl-CoA in the cytosol_0. Acetyl-CoA:acetyl-CoA C-acetyltransferase (EC 2.3.1.9), encoded by Photobacterium_phosphoreum_S19_bc15__testmultiplegenomes.RAST.CDS.3725 or (Photobacterium_phosphoreum_S19_bc15__testmultiplegenomes.RAST.CDS.2587 or Photobacterium_phosphoreum_S19_bc15__testmultiplegenomes.RAST.CDS.369 or Photobacterium_phosphoreum_S19_bc15__testmultiplegenomes.RAST.CDS.3725).
- NAD + (S)-3-Hydroxybutyryl-CoA <-> NADH + H+ + Acetoacetyl-CoA in the cytosol_0. (S)-3-Hydroxybutanoyl-CoA:NAD+ oxidoreductase (EC 1.1.1.211, 1.1.1.35), encoded by (Photobacterium_phosphoreum_S19_bc15__testmultiplegenomes.RAST.CDS.2586 or Photobacterium_phosphoreum_S19_bc15__testmultiplegenomes.RAST.CDS.370) or (Photobacterium_phosphoreum_S19_bc15__testmultiplegenomes.RAST.CDS.2586 or Photobacterium_phosphoreum_S19_bc15__testmultiplegenomes.RAST.CDS.370).
- (S)-3-Hydroxybutyryl-CoA -> H2O + Crotonyl-CoA in the cytosol_0. (S)-3-Hydroxybutanoyl-CoA hydro-lyase (EC 4.2.1.-, 4.2.1.17, 4.2.1.55), encoded by Photobacterium_phosphoreum_S19_bc15__testmultiplegenomes.RAST.CDS.2586 or Photobacterium_phosphoreum_S19_bc15__testmultiplegenomes.RAST.CDS.370.
- Crotonyl-CoA + FADH2 -> FAD + H+ + Butyryl-CoA in the cytosol_0. Butanoyl-CoA:oxygen 2-oxidoreductase (EC 1.3.3.6, 1.3.8.1, 1.3.99.-), encoded by Photobacterium_phosphoreum_S19_bc15__testmultiplegenomes.RAST.CDS.2323.
- FAD + H+ + Octanoyl-CoA <-> FADH2 + (2E)-Octenoyl-CoA in the cytosol_0. Octanoyl-CoA:oxygen 2-oxidoreductase (EC 1.3.3.6, 1.3.99.-, 1.3.99.13), encoded by Photobacterium_phosphoreum_S19_bc15__testmultiplegenomes.RAST.CDS.2323 or Photobacterium_phosphoreum_S19_bc15__testmultiplegenomes.RAST.CDS.967.
- FAD + H+ + Lauroyl-CoA <-> FADH2 + (2E)-Dodecenoyl-CoA in the cytosol_0. Lauroyl-CoA:(acceptor) 2,3-oxidoreductase (EC 1.3.3.6, 1.3.99.-, 1.3.99.13), encoded by Photobacterium_phosphoreum_S19_bc15__testmultiplegenomes.RAST.CDS.2323.
- FAD + H+ + Decanoyl-CoA <-> FADH2 + (2E)-Decenoyl-CoA in the cytosol_0. Decanoyl-CoA:(acceptor) 2,3-oxidoreductase (EC 1.3.3.6, 1.3.99.-, 1.3.99.13), encoded by Photobacterium_phosphoreum_S19_bc15__testmultiplegenomes.RAST.CDS.2323 or Photobacterium_phosphoreum_S19_bc15__testmultiplegenomes.RAST.CDS.967.
- FAD + H+ + Glutaryl-CoA -> CO2 + Crotonyl-CoA + FADH2 in the cytosol_0. Glutaryl-CoA:(acceptor) 2,3-oxidoreductase (decarboxylating) (EC 1.3.99.7), encoded by Photobacterium_phosphoreum_S19_bc15__testmultiplegenomes.RAST.CDS.2323.
- FAD + H+ + Myristoyl-CoA <-> FADH2 + (2E)-Tetradecenoyl-CoA in the cytosol_0. Tetradecanoyl-CoA:(acceptor) 2,3-oxidoreductase (EC 1.3.3.6, 1.3.99.-, 1.3.99.13), encoded by Photobacterium_phosphoreum_S19_bc15__testmultiplegenomes.RAST.CDS.2323 or Photobacterium_phosphoreum_S19_bc15__testmultiplegenomes.RAST.CDS.967.
- (S)-3-Hydroxybutyryl-CoA <-> (R)-3-Hydroxybutanoyl-CoA in the cytosol_0. (S)-3-Hydroxybutanoyl-CoA 3-epimerase (EC 5.1.2.3), encoded by Photobacterium_phosphoreum_S19_bc15__testmultiplegenomes.RAST.CDS.370 or Photobacterium_phosphoreum_S19_bc15__testmultiplegenomes.RAST.CDS.2586.
- FAD + H+ + Palmitoyl-CoA <-> FADH2 + (2E)-Hexadecenoyl-CoA in the cytosol_0. Palmitoyl-CoA:oxygen 2-oxidoreductase (EC 1.3.3.6, 1.3.8.9, 1.3.99.-), encoded by Photobacterium_phosphoreum_S19_bc15__testmultiplegenomes.RAST.CDS.2323 or Photobacterium_phosphoreum_S19_bc15__testmultiplegenomes.RAST.CDS.967.
- FAD + H+ + Hexanoyl-CoA <-> FADH2 + (2E)-Hexenoyl-CoA in the cytosol_0. Hexanoyl-CoA:(acceptor) 2,3-oxidoreductase (EC 1.3.3.6, 1.3.8.1, 1.3.99.-), encoded by Photobacterium_phosphoreum_S19_bc15__testmultiplegenomes.RAST.CDS.2323 or Photobacterium_phosphoreum_S19_bc15__testmultiplegenomes.RAST.CDS.967.

Genes: Photobacterium_phosphoreum_S19_bc15__testmultiplegenomes.RAST.CDS.3725, Photobacterium_phosphoreum_S19_bc15__testmultiplegenomes.RAST.CDS.2587, Photobacterium_phosphoreum_S19_bc15__testmultiplegenomes.RAST.CDS.369, Photobacterium_phosphoreum_S19_bc15__testmultiplegenomes.RAST.CDS.2586, Photobacterium_phosphoreum_S19_bc15__testmultiplegenomes.RAST.CDS.370, Photobacterium_phosphoreum_S19_bc15__testmultiplegenomes.RAST.CDS.2323, Photobacterium_phosphoreum_S19_bc15__testmultiplegenomes.RAST.CDS.967